One subsystem of AGORA2 Salmonella bongori BCW 1556, a genome-scale metabolic model of Salmonella bongori BCW 1556, version 2.01: 119 reactions and 8 genes.

reaction | equation | compartment | EC | gene rule | PMID
2-methylpropionyl-ACPmalonyl-[acyl-carrier-protein] C-acyltransferase (decarboxylating) | 2-methylpropionyl-ACP,isobutyryl-ACP + H+ + Malonyl-[acyl-carrier protein] => 4-methyl-3-oxo-pentanoyl-ACP + acyl carrier protein + CO2 | cytosol | 2.3.1.41 | AJK17_RS21155 and AJK17_RS21175 | -
4-methyl-3-oxo-pentanoyl-ACPNADP+ oxidoreductase | 4-methyl-3-oxo-pentanoyl-ACP + H+ + NADPH <=> 4-methyl-3-hydroxy-pentanoyl-ACP + NADP+ | cytosol | 1.1.1.100 | AJK17_RS21165 | -
acyl-[acyl-carrier-protein] synthetase  (n-C12:0) | acyl carrier protein + ATP + laurate => AMP + Dodecanoyl-ACP (n-C12:0ACP) + Diphosphate | cytosol | 6.2.1.20 | - | -
3-oxoacyl-[acyl-carrier-protein] synthase (n-C14:0) | Dodecanoyl-ACP (n-C12:0ACP) + H+ + Malonyl-[acyl-carrier protein] => 3-Oxotetradecanoyl-[acyl-carrier protein] + acyl carrier protein + CO2 | cytosol | 2.3.1.41 | (AJK17_RS21175 and AJK17_RS21155) or AJK17_RS05425 | -
3-oxoacyl-[acyl-carrier-protein] reductase (n-C14:0) | 3-Oxotetradecanoyl-[acyl-carrier protein] + H+ + NADPH <=> (R)-3-Hydroxytetradecanoyl-[acyl-carrier protein] + NADP+ | cytosol | 1.1.1.100 | AJK17_RS21165 | -
3-methylbutanoyl-ACPmalonyl-[acyl-carrier-protein] C-acyltransferase (decarboxylating) | 3-methylbutanoyl-ACP,isovaleryl-ACP + H+ + Malonyl-[acyl-carrier protein] => 5-methyl-3-oxo-hexanoyl-ACP + acyl carrier protein + CO2 | cytosol | 2.3.1.41 | AJK17_RS21155 and AJK17_RS21175 | -
5-methyl-3-oxo-hexanoyl-ACPNADP+ oxidoreductase | 5-methyl-3-oxo-hexanoyl-ACP + H+ + NADPH <=> 5-methyl-3-hydroxy-hexanoyl-ACP + NADP+ | cytosol | 1.1.1.100 | AJK17_RS21165 | -
5-methyl-3-hydroxy-hexanoyl-ACP hydro-lyase | 5-methyl-3-hydroxy-hexanoyl-ACP => 5-methyl-trans-hex-2-enoyl-ACP + H2O | cytosol | 4.2.1.59 | - | -
5-methyl-trans-hex-2-enoyl-ACPNAD+ oxidoreductase (A-specific) | 5-methyl-trans-hex-2-enoyl-ACP + H+ + NADH => 5-methyl-hexanoyl-ACP + NAD+ | cytosol | 1.3.1.9 | AJK17_RS14860 | -
5-methyl-hexanoyl-ACPmalonyl-[acyl-carrier-protein] C-acyltransferase (decarboxylating) | 5-methyl-hexanoyl-ACP + H+ + Malonyl-[acyl-carrier protein] => 7-methyl-3-oxo-octanoyl-ACP + acyl carrier protein + CO2 | cytosol | 2.3.1.41 | AJK17_RS21155 and AJK17_RS21175 | -
7-methyl-3-oxo-octanoyl-ACPNADP+ oxidoreductase | 7-methyl-3-oxo-octanoyl-ACP + H+ + NADPH <=> 7-methyl-3-hydroxy-octanoyl-ACP + NADP+ | cytosol | 1.1.1.100 | AJK17_RS21165 | -
7-methyl-3-hydroxy-octanoyl-ACP hydro-lyase | 7-methyl-3-hydroxy-octanoyl-ACP => 7-methyl-trans-oct-2-enoyl-ACP + H2O | cytosol | 4.2.1.59 | - | -
7-methyl-trans-oct-2-enoyl-ACPNAD+ oxidoreductase (A-specific) | 7-methyl-trans-oct-2-enoyl-ACP + H+ + NADH => 7-methyl-octanoyl-ACP + NAD+ | cytosol | 1.3.1.9 | AJK17_RS14860 | -
7-methyl-octanoyl-ACPmalonyl-[acyl-carrier-protein] C-acyltransferase (decarboxylating) | 7-methyl-octanoyl-ACP + H+ + Malonyl-[acyl-carrier protein] => 9-methyl-3-oxo-decanoyl-ACP + acyl carrier protein + CO2 | cytosol | 2.3.1.41 | AJK17_RS21155 and AJK17_RS21175 | -
9-methyl-3-oxo-decanoyl-ACPNADP+ oxidoreductase | 9-methyl-3-oxo-decanoyl-ACP + H+ + NADPH <=> 9-methyl-3-hydroxy-decanoyl-ACP + NADP+ | cytosol | 1.1.1.100 | AJK17_RS21165 | -
9-methyl-3-hydroxy-decanoyl-ACP hydro-lyase | 9-methyl-3-hydroxy-decanoyl-ACP => 9-methyl-trans-dec-2-enoyl-ACP + H2O | cytosol | 4.2.1.59 | - | -
9-methyl-trans-dec-2-enoyl-ACPNAD+ oxidoreductase (A-specific) | 9-methyl-trans-dec-2-enoyl-ACP + H+ + NADH => 9-methyl-decanoyl-ACP + NAD+ | cytosol | 1.3.1.9 | AJK17_RS14860 | -
9-methyl-decanoyl-ACPmalonyl-[acyl-carrier-protein] C-acyltransferase (decarboxylating) | 9-methyl-decanoyl-ACP + H+ + Malonyl-[acyl-carrier protein] => 11-methyl-3-oxo-dodecanoyl-ACP + acyl carrier protein + CO2 | cytosol | 2.3.1.41 | AJK17_RS21175 and AJK17_RS21155 | -
11-methyl-3-oxo-dodecanoyl-ACPNADP+ oxidoreductase | 11-methyl-3-oxo-dodecanoyl-ACP + H+ + NADPH <=> 11-methyl-3-hydroxy-dodecanoyl-ACP + NADP+ | cytosol | 1.1.1.100 | AJK17_RS21165 | -
11-methyl-3-hydroxy-dodecanoyl-ACP hydro-lyase | 11-methyl-3-hydroxy-dodecanoyl-ACP => 11-methyl-trans-dodec-2-enoyl-ACP + H2O | cytosol | 4.2.1.59 | - | -
11-methyl-trans-dodec-2-enoyl-ACPNAD+ oxidoreductase (A-specific) | 11-methyl-trans-dodec-2-enoyl-ACP + H+ + NADH => 11-methyl-dodecanoyl-ACP + NAD+ | cytosol | 1.3.1.9 | AJK17_RS14860 | -
11-methyl-dodecanoyl-ACPmalonyl-[acyl-carrier-protein] C-acyltransferase (decarboxylating) | 11-methyl-dodecanoyl-ACP + H+ + Malonyl-[acyl-carrier protein] => 13-methyl-3-oxo-tetra-decanoyl-ACP + acyl carrier protein + CO2 | cytosol | 2.3.1.41 | AJK17_RS21155 and AJK17_RS21175 | -
13-methyl-3-oxo-tetra-decanoyl-ACPNADP+ oxidoreductase | 13-methyl-3-oxo-tetra-decanoyl-ACP + H+ + NADPH <=> 13-methyl-3-hydroxy-tetra-decanoyl-ACP + NADP+ | cytosol | 1.1.1.100 | AJK17_RS21165 | -
13-methyl-3-hydroxy-tetra-decanoyl-ACP hydro-lyase | 13-methyl-3-hydroxy-tetra-decanoyl-ACP => 13-methyl-trans-tetra-dec-2-enoyl-ACP + H2O | cytosol | 4.2.1.59 | - | -
13-methyl-trans-tetra-dec-2-enoyl-ACPNAD+ oxidoreductase (A-specific) | 13-methyl-trans-tetra-dec-2-enoyl-ACP + H+ + NADH => 13-methyl-tetra-decanoyl-ACP + NAD+ | cytosol | 1.3.1.9 | AJK17_RS14860 | -
13-methyl-tetra-decanoyl-ACPmalonyl-[acyl-carrier-protein] C-acyltransferase (decarboxylating) | 13-methyl-tetra-decanoyl-ACP + H+ + Malonyl-[acyl-carrier protein] => 15-methyl-3-oxo-hexa-decanoyl-ACP + acyl carrier protein + CO2 | cytosol | 2.3.1.41 | AJK17_RS21175 and AJK17_RS21155 | -
15-methyl-3-oxo-hexa-decanoyl-ACPNADP+ oxidoreductase | 15-methyl-3-oxo-hexa-decanoyl-ACP + H+ + NADPH <=> 15-methyl-3-hydroxy-hexa-decanoyl-ACP + NADP+ | cytosol | 1.1.1.100 | AJK17_RS21165 | -
15-methyl-3-hydroxy-hexa-decanoyl-ACP hydro-lyase | 15-methyl-3-hydroxy-hexa-decanoyl-ACP => 15-methyl-trans-hexa-dec-2-enoyl-ACP + H2O | cytosol | 4.2.1.59 | - | -
15-methyl-trans-hexa-dec-2-enoyl-ACPNAD+ oxidoreductase (A-specific) | 15-methyl-trans-hexa-dec-2-enoyl-ACP + H+ + NADH => 15-methyl-hexa-decanoyl-ACP + NAD+ | cytosol | 1.3.1.9 | AJK17_RS14860 | -
4-methyl-3-oxo-hexanoyl-ACPmalonyl-[acyl-carrier-protein] C-acyltransferase (decarboxylating) | 2-methylbutanoyl-ACP,2-methylbutyryl-ACP + H+ + Malonyl-[acyl-carrier protein] => 4-methyl-3-oxo-hexanoyl-ACP + acyl carrier protein + CO2 | cytosol | 2.3.1.41 | AJK17_RS21175 and AJK17_RS21155 | -
4-methyl-3-oxo-hexanoyl-ACPNADP+ oxidoreductase | 4-methyl-3-oxo-hexanoyl-ACP + H+ + NADPH <=> 4-methyl-3-hydroxy-hexanoyl-ACP + NADP+ | cytosol | 1.1.1.100 | AJK17_RS21165 | -
4-methyl-3-hydroxy-hexanoyl-ACP hydro-lyase | 4-methyl-3-hydroxy-hexanoyl-ACP => 4-methyl-trans-hex-2-enoyl-ACP + H2O | cytosol | 4.2.1.59 | - | -
4-methyl-trans-hex-2-enoyl-ACPNAD+ oxidoreductase (A-specific) | 4-methyl-trans-hex-2-enoyl-ACP + H+ + NADH => 4-methyl-hexanoyl-ACP + NAD+ | cytosol | 1.3.1.9 | AJK17_RS14860 | -
4-methyl-hexanoyl-ACPmalonyl-[acyl-carrier-protein] C-acyltransferase (decarboxylating) | 4-methyl-hexanoyl-ACP + H+ + Malonyl-[acyl-carrier protein] => 6-methyl-3-oxo-octanoyl-ACP + acyl carrier protein + CO2 | cytosol | 2.3.1.41 | AJK17_RS21155 and AJK17_RS21175 | -
6-methyl-3-oxo-octanoyl-ACPNADP+ oxidoreductase | 6-methyl-3-oxo-octanoyl-ACP + H+ + NADPH <=> 6-methyl-3-hydroxy-octanoyl-ACP + NADP+ | cytosol | 1.1.1.100 | AJK17_RS21165 | -
6-methyl-3-hydroxy-octanoyl-ACP hydro-lyase | 6-methyl-3-hydroxy-octanoyl-ACP => 6-methyl-trans-oct-2-enoyl-ACP + H2O | cytosol | 4.2.1.59 | - | -
6-methyl-trans-oct-2-enoyl-ACPNAD+ oxidoreductase (A-specific) | 6-methyl-trans-oct-2-enoyl-ACP + H+ + NADH => 6-methyl-octanoyl-ACP + NAD+ | cytosol | 1.3.1.9 | AJK17_RS14860 | -
6-methyl-octanoyl-ACPmalonyl-[acyl-carrier-protein] C-acyltransferase (decarboxylating) | 6-methyl-octanoyl-ACP + H+ + Malonyl-[acyl-carrier protein] => 8-methyl-3-oxo-decanoyl-ACP + acyl carrier protein + CO2 | cytosol | 2.3.1.41 | AJK17_RS21175 and AJK17_RS21155 | -
8-methyl-3-oxo-decanoyl-ACPNADP+ oxidoreductase | 8-methyl-3-oxo-decanoyl-ACP + H+ + NADPH <=> 8-methyl-3-hydroxy-decanoyl-ACP + NADP+ | cytosol | 1.1.1.100 | AJK17_RS21165 | -
8-methyl-3-hydroxy-decanoyl-ACP hydro-lyase | 8-methyl-3-hydroxy-decanoyl-ACP => 8-methyl-trans-dec-2-enoyl-ACP + H2O | cytosol | 4.2.1.59 | - | -
8-methyl-trans-dec-2-enoyl-ACPNAD+ oxidoreductase (A-specific) | 8-methyl-trans-dec-2-enoyl-ACP + H+ + NADH => 8-methyl-decanoyl-ACP + NAD+ | cytosol | 1.3.1.9 | AJK17_RS14860 | -
8-methyl-decanoyl-ACPmalonyl-[acyl-carrier-protein] C-acyltransferase (decarboxylating) | 8-methyl-decanoyl-ACP + H+ + Malonyl-[acyl-carrier protein] => 10-methyl-3-oxo-dodecanoyl-ACP + acyl carrier protein + CO2 | cytosol | 2.3.1.41 | AJK17_RS21175 and AJK17_RS21155 | -
10-methyl-3-oxo-dodecanoyl-ACPNADP+ oxidoreductase | 10-methyl-3-oxo-dodecanoyl-ACP + H+ + NADPH <=> 10-methyl-3-hydroxy-dodecanoyl-ACP + NADP+ | cytosol | 1.1.1.100 | AJK17_RS21165 | -
10-methyl-3-hydroxy-dodecanoyl-ACP hydro-lyase | 10-methyl-3-hydroxy-dodecanoyl-ACP => 10-methyl-trans-dodec-2-enoyl-ACP + H2O | cytosol | 4.2.1.59 | - | -
10-methyl-trans-dodec-2-enoyl-ACPNAD+ oxidoreductase (A-specific) | 10-methyl-trans-dodec-2-enoyl-ACP + H+ + NADH => 10-methyl-dodecanoyl-ACP + NAD+ | cytosol | 1.3.1.9 | AJK17_RS14860 | -
10-methyl-dodecanoyl-ACPmalonyl-[acyl-carrier-protein] C-acyltransferase (decarboxylating) | 10-methyl-dodecanoyl-ACP + H+ + Malonyl-[acyl-carrier protein] => 12-methyl-3-oxo-tetra-decanoyl-ACP + acyl carrier protein + CO2 | cytosol | 2.3.1.41 | AJK17_RS21155 and AJK17_RS21175 | -
12-methyl-3-oxo-tetra-decanoyl-ACPNADP+ oxidoreductase | 12-methyl-3-oxo-tetra-decanoyl-ACP + H+ + NADPH <=> 12-methyl-3-hydroxy-tetra-decanoyl-ACP + NADP+ | cytosol | 1.1.1.100 | AJK17_RS21165 | -
12-methyl-3-hydroxy-tetra-decanoyl-ACP hydro-lyase | 12-methyl-3-hydroxy-tetra-decanoyl-ACP => 12-methyl-trans-tetra-dec-2-enoyl-ACP + H2O | cytosol | 4.2.1.59 | - | -
12-methyl-trans-tetra-dec-2-enoyl-ACPNAD+ oxidoreductase (A-specific) | 12-methyl-trans-tetra-dec-2-enoyl-ACP + H+ + NADH => 12-methyl-tetra-decanoyl-ACP + NAD+ | cytosol | 1.3.1.9 | AJK17_RS14860 | -
12-methyl-tetra-decanoyl-ACPmalonyl-[acyl-carrier-protein] C-acyltransferase (decarboxylating) | 12-methyl-tetra-decanoyl-ACP + H+ + Malonyl-[acyl-carrier protein] => 14-methyl-3-oxo-hexa-decanoyl-ACP + acyl carrier protein + CO2 | cytosol | 2.3.1.41 | AJK17_RS21155 and AJK17_RS21175 | -
14-methyl-3-oxo-hexa-decanoyl-ACPNADP+ oxidoreductase | 14-methyl-3-oxo-hexa-decanoyl-ACP + H+ + NADPH <=> 14-methyl-3-hydroxy-hexa-decanoyl-ACP + NADP+ | cytosol | 1.1.1.100 | AJK17_RS21165 | -
14-methyl-3-hydroxy-hexa-decanoyl-ACP hydro-lyase | 14-methyl-3-hydroxy-hexa-decanoyl-ACP => 14-methyl-trans-hexa-dec-2-enoyl-ACP + H2O | cytosol | 4.2.1.59 | - | -
14-methyl-trans-hexa-dec-2-enoyl-ACPNAD+ oxidoreductase (A-specific) | 14-methyl-trans-hexa-dec-2-enoyl-ACP + H+ + NADH => 14-methyl-hexa-decanoyl-ACP + NAD+ | cytosol | 1.3.1.9 | AJK17_RS14860 | -
enoyl-[acyl-carrier-protein] reductase (NADH) (n-C10:0) | H+ + NADH + trans-Dec-2-enoyl-[acyl-carrier protein] => Decanoyl-ACP (n-C10:0ACP) + NAD+ | cytosol | 1.3.1.9 | AJK17_RS14860 | -
3-oxoacyl-[acyl-carrier-protein] synthase (n-C12:0) | Decanoyl-ACP (n-C10:0ACP) + H+ + Malonyl-[acyl-carrier protein] => 3-Oxododecanoyl-[acyl-carrier protein] + acyl carrier protein + CO2 | cytosol | 2.3.1.41 | (AJK17_RS21155 and AJK17_RS21175) or AJK17_RS05425 | -
3-oxoacyl-[acyl-carrier-protein] reductase (n-C12:0) | 3-Oxododecanoyl-[acyl-carrier protein] + H+ + NADPH <=> (R)-3-Hydroxydodecanoyl-[acyl-carrier protein] + NADP+ | cytosol | 1.1.1.100 | AJK17_RS21165 | -
10-methyl-trans-undec-2-enoyl-ACPNAD+ oxidoreductase (A-specific) | 10-methyl-trans-undec-2-enoyl-ACP + H+ + NADH => 10-methyl-undecanoyl-ACP + NAD+ | cytosol | 1.3.1.9 | AJK17_RS14860 | -
10-methyl-undecanoyl-ACPmalonyl-[acyl-carrier-protein] C-acyltransferase (decarboxylating) | 10-methyl-undecanoyl-ACP + H+ + Malonyl-[acyl-carrier protein] => 12-methyl-3-oxo-tridecanoyl-ACP + acyl carrier protein + CO2 | cytosol | 2.3.1.41 | AJK17_RS21175 and AJK17_RS21155 | -
12-methyl-3-oxo-tridecanoyl-ACPNADP+ oxidoreductase | 12-methyl-3-oxo-tridecanoyl-ACP + H+ + NADPH <=> 12-methyl-3-hydroxy-tridecanoyl-ACP + NADP+ | cytosol | 1.1.1.100 | AJK17_RS21165 | -
enoyl-[acyl-carrier-protein] reductase (NADH) (n-C12:0) | H+ + NADH + trans-Dodec-2-enoyl-[acyl-carrier protein] => Dodecanoyl-ACP (n-C12:0ACP) + NAD+ | cytosol | 1.3.1.9 | AJK17_RS14860 | -
12-methyl-trans-tridec-2-enoyl-ACPNAD+ oxidoreductase (A-specific) | 12-methyl-trans-tridec-2-enoyl-ACP + H+ + NADH => 12-methyl-tridecanoyl-ACP + NAD+ | cytosol | 1.3.1.9 | AJK17_RS14860 | -
12-methyl-tridecanoyl-ACPmalonyl-[acyl-carrier-protein] C-acyltransferase (decarboxylating) | 12-methyl-tridecanoyl-ACP + H+ + Malonyl-[acyl-carrier protein] => 14-methyl-3-oxo-pentadecanoyl-ACP + acyl carrier protein + CO2 | cytosol | 2.3.1.41 | AJK17_RS21155 and AJK17_RS21175 | -
14-methyl-3-oxo-pentadecanoyl-ACPNADP+ oxidoreductase | 14-methyl-3-oxo-pentadecanoyl-ACP + H+ + NADPH <=> 14-methyl-3-hydroxy-pentadecanoyl-ACP + NADP+ | cytosol | 1.1.1.100 | AJK17_RS21165 | -
enoyl-[acyl-carrier-protein] reductase (NADH) (n-C14:0) | H+ + NADH + trans-Tetradec-2-enoyl-[acyl-carrier protein] => Myristoyl-ACP (n-C14:0ACP) + NAD+ | cytosol | 1.3.1.9 | AJK17_RS14860 | -
3-oxoacyl-[acyl-carrier-protein] synthase (n-C16:0) | H+ + Malonyl-[acyl-carrier protein] + Myristoyl-ACP (n-C14:0ACP) => 3-Oxohexadecanoyl-[acyl-carrier protein] + acyl carrier protein + CO2 | cytosol | 2.3.1.41 | (AJK17_RS21155 and AJK17_RS21175) or AJK17_RS05425 | -
3-oxoacyl-[acyl-carrier-protein] reductase (n-C16:0) | 3-Oxohexadecanoyl-[acyl-carrier protein] + H+ + NADPH <=> R-3-hydroxypalmitoyl-[acyl-carrier protein] + NADP+ | cytosol | 1.1.1.100 | AJK17_RS21165 | -
14-methyl-trans-pentadec-2-enoyl-ACPNAD+ oxidoreductase (A-specific) | 14-methyl-trans-pentadec-2-enoyl-ACP + H+ + NADH => 14-methyl-pentadecanoyl-ACP + NAD+ | cytosol | 1.3.1.9 | AJK17_RS14860 | -
enoyl-[acyl-carrier-protein] reductase (NADH) (n-C16:0) | H+ + NADH + trans-Hexadec-2-enoyl-[acyl-carrier protein] => NAD+ + Palmitoyl-ACP (n-C16:0ACP) | cytosol | 1.3.1.9 | AJK17_RS14860 | -
3-oxoacyl-[acyl-carrier-protein] synthase (n-C18:0) | H+ + Malonyl-[acyl-carrier protein] + Palmitoyl-ACP (n-C16:0ACP) => 3-Oxooctadecanoyl-[acyl-carrier protein] + acyl carrier protein + CO2 | cytosol | 2.3.1.41 | AJK17_RS21175 and AJK17_RS21155 | -
3-oxoacyl-[acyl-carrier-protein] reductase (n-C18:0) | 3-Oxooctadecanoyl-[acyl-carrier protein] + H+ + NADPH <=> (R)-3-Hydroxyoctadecanoyl-[acyl-carrier protein] + NADP+ | cytosol | 1.1.1.100 | AJK17_RS21165 | -
enoyl-[acyl-carrier-protein] reductase (NADH) (n-C18:0) | H+ + NADH + trans-octadec-2-enoyl-[acyl-carrier protein] => NAD+ + Octadecanoyl-ACP (n-C18:0ACP) | cytosol | 1.3.1.9 | AJK17_RS14860 | -
enoyl-[acyl-carrier-protein] reductase (NADH) (n-C4:0) | But-2-enoyl-[acyl-carrier protein] + H+ + NADH => Butyryl-ACP (n-C4:0ACP) + NAD+ | cytosol | 1.3.1.9 | AJK17_RS14860 | -
3-oxoacyl-[acyl-carrier-protein] synthase (n-C6:0) | Butyryl-ACP (n-C4:0ACP) + H+ + Malonyl-[acyl-carrier protein] => 3-Oxohexanoyl-[acyl-carrier protein] + acyl carrier protein + CO2 | cytosol | 2.3.1.41 | (AJK17_RS21155 and AJK17_RS21175) or AJK17_RS05425 | -
3-oxoacyl-[acyl-carrier-protein] reductase (n-C6:0) | 3-Oxohexanoyl-[acyl-carrier protein] + H+ + NADPH <=> (R)-3-Hydroxyhexanoyl-[acyl-carrier protein] + NADP+ | cytosol | 1.1.1.100 | AJK17_RS21165 | -
4-methyl-trans-pent-2-enoyl-ACPNAD+ oxidoreductase (A-specific) | 4-methyl-trans-pent-2-enoyl-ACP + H+ + NADH => 4-methyl-pentanoyl-ACP + NAD+ | cytosol | 1.3.1.9 | AJK17_RS14860 | -
4-methyl-pentanoyl-ACPmalonyl-[acyl-carrier-protein] C-acyltransferase (decarboxylating) | 4-methyl-pentanoyl-ACP + H+ + Malonyl-[acyl-carrier protein] => 6-methyl-3-oxo-heptanoyl-ACP + acyl carrier protein + CO2 | cytosol | 2.3.1.41 | AJK17_RS21175 and AJK17_RS21155 | -
6-methyl-3-oxo-heptanoyl-ACPNADP+ oxidoreductase | 6-methyl-3-oxo-heptanoyl-ACP + H+ + NADPH <=> 6-methyl-3-hydroxy-heptanoyl-ACP + NADP+ | cytosol | 1.1.1.100 | AJK17_RS21165 | -
enoyl-[acyl-carrier-protein] reductase (NADH) (n-C6:0) | H+ + NADH + trans-Hex-2-enoyl-[acyl-carrier protein] => Hexanoyl-ACP (n-C6:0ACP) + NAD+ | cytosol | 1.3.1.9 | AJK17_RS14860 | -
3-oxoacyl-[acyl-carrier-protein] synthase (n-C8:0) | H+ + Hexanoyl-ACP (n-C6:0ACP) + Malonyl-[acyl-carrier protein] => 3-Oxooctanoyl-[acyl-carrier protein] + acyl carrier protein + CO2 | cytosol | 2.3.1.41 | (AJK17_RS21175 and AJK17_RS21155) or AJK17_RS05425 | -
3-oxoacyl-[acyl-carrier-protein] reductase (n-C8:0) | 3-Oxooctanoyl-[acyl-carrier protein] + H+ + NADPH <=> (R)-3-Hydroxyoctanoyl-[acyl-carrier protein] + NADP+ | cytosol | 1.1.1.100 | AJK17_RS21165 | -
6-methyl-trans-hept-2-enoyl-ACPNAD+ oxidoreductase (A-specific) | 6-methyl-trans-hept-2-enoyl-ACP + H+ + NADH => 6-methyl-heptanoyl-ACP + NAD+ | cytosol | 1.3.1.9 | AJK17_RS14860 | -
6-methyl-heptanoyl-ACPmalonyl-[acyl-carrier-protein] C-acyltransferase (decarboxylating) | 6-methyl-heptanoyl-ACP + H+ + Malonyl-[acyl-carrier protein] => 8-methyl-3-oxo-nonanoyl-ACP + acyl carrier protein + CO2 | cytosol | 2.3.1.41 | AJK17_RS21155 and AJK17_RS21175 | -
8-methyl-3-oxo-nonanoyl-ACPNADP+ oxidoreductase | 8-methyl-3-oxo-nonanoyl-ACP + H+ + NADPH <=> 8-methyl-3-hydroxy-nonanoyl-ACP + NADP+ | cytosol | 1.1.1.100 | AJK17_RS21165 | -
enoyl-[acyl-carrier-protein] reductase (NADH) (n-C8:0) | H+ + NADH + trans-Oct-2-enoyl-[acyl-carrier protein] => NAD+ + Octanoyl-ACP (n-C8:0ACP) | cytosol | 1.3.1.9 | AJK17_RS14860 | -
3-oxoacyl-[acyl-carrier-protein] synthase (n-C10:0) | H+ + Malonyl-[acyl-carrier protein] + Octanoyl-ACP (n-C8:0ACP) => 3-Oxodecanoyl-[acyl-carrier protein] + acyl carrier protein + CO2 | cytosol | 2.3.1.41 | (AJK17_RS21155 and AJK17_RS21175) or AJK17_RS05425 | -
3-oxoacyl-[acyl-carrier-protein] reductase (n-C10:0) | 3-Oxodecanoyl-[acyl-carrier protein] + H+ + NADPH <=> (R)-3-Hydroxydecanoyl-[acyl-carrier protein] + NADP+ | cytosol | 1.1.1.100 | AJK17_RS21165 | -
8-methyl-trans-non-2-enoyl-ACPNAD+ oxidoreductase (A-specific) | 8-methyl-trans-non-2-enoyl-ACP + H+ + NADH => 8-methyl-nonanoyl-ACP + NAD+ | cytosol | 1.3.1.9 | AJK17_RS14860 | -
8-methyl-nonanoyl-ACPmalonyl-[acyl-carrier-protein] C-acyltransferase (decarboxylating) | 8-methyl-nonanoyl-ACP + H+ + Malonyl-[acyl-carrier protein] => 10-methyl-3-oxo-undecanoyl-ACP + acyl carrier protein + CO2 | cytosol | 2.3.1.41 | AJK17_RS21175 and AJK17_RS21155 | -
10-methyl-3-oxo-undecanoyl-ACPNADP+ oxidoreductase | 10-methyl-3-oxo-undecanoyl-ACP + H+ + NADPH <=> 10-methyl-3-hydroxy-undecanoyl-ACP + NADP+ | cytosol | 1.1.1.100 | AJK17_RS21165 | -
3-hydroxyacyl-CoA dehydratase (3-hydroxyisobutyryl-CoA) | 2-Methylprop-2-enoyl-CoA + H2O => (S)-3-Hydroxyisobutyryl-CoA | cytosol | 4.2.1.17 | AJK17_RS10830 or AJK17_RS14205 | -
2-Methylprop-2-enoyl-CoA (2-Methylbut-2-enoyl-CoA) | 2-methylcrotonoyl-CoA(4-) + H2O <=> (2S,3S)-3-hydroxy-2-methylbutanoyl-CoA(4-) | cytosol | 4.2.1.17 | AJK17_RS10830 or AJK17_RS14205 | -
3-hydroxyacyl-CoA dehydrogenase (2-Methylacetoacetyl-CoA) | (2S,3S)-3-hydroxy-2-methylbutanoyl-CoA(4-) + NAD+ <=> 2-methylacetoacetyl-CoA(4-) + H+ + NADH | cytosol | 1.1.1.35 | (AJK17_RS14205 or AJK17_RS10830) and unknown gene | -
Fatty-Acid- Coenzyme A Ligase (Tetradecanoate) | ATP + CoA + tetradecanoate (n-C14:0) => AMP + Diphosphate + Tetradecanoyl-CoA (n-C14:0CoA) | cytosol | 6.2.1.3 | AJK17_RS06460 | -
C160 Fatty Acid Activation | ATP + CoA + Hexadecanoate (n-C16:0) => AMP + Palmitoyl-CoA (n-C16:0CoA) + Diphosphate | cytosol | 6.2.1.3 | AJK17_RS06460 | -
Fatty-Acid- Coenzyme A Ligase (Hexadecenoate) | ATP + CoA + Hexadecenoate (n-C16:1) <=> AMP + Hexadecenoyl-CoA (n-C16:1CoA) + Diphosphate | cytosol | - | AJK17_RS06460 | -
C180 Fatty Acid Activation | ATP + CoA + octadecanoate (n-C18:0) => AMP + Diphosphate + Stearoyl-CoA (n-C18:0CoA) | cytosol | 6.2.1.3 | AJK17_RS06460 | -
C181 Fatty Acid Activation | ATP + CoA + octadecenoate (n-C18:1) => AMP + Octadecenoyl-CoA (n-C18:1CoA) + Diphosphate | cytosol | 6.2.1.3 | AJK17_RS06460 | -
fatty-acid--CoA ligase (ANTEISO15) | ATP + CoA + Fatty acid (Anteiso-C15:0) <=> fa4coa,Anteiso-C15:0 CoA Anteisopentadecanoyl-CoA + AMP + Diphosphate | cytosol | 6.2.1.3 | AJK17_RS06460 | -
fatty-acid--CoA ligase (ANTEISO17) | ATP + CoA + Fatty acid (Anteiso-C17:0) <=> fa12coa,Anteiso-C17:0 CoA Anteisoheptadecanoyl-CoA + AMP + Diphosphate | cytosol | 6.2.1.3 | AJK17_RS06460 | -
fatty-acid--CoA ligase (ISO14) | ATP + CoA + Fatty acid (Iso-C14:0) <=> AMP + fa1coa,Iso-C14:0 CoA Isotetradecanoyl-CoA + Diphosphate | cytosol | 6.2.1.3 | AJK17_RS06460 | -
fatty-acid--CoA ligase (ISO15) | ATP + CoA + Fatty acid (Iso-C15:0) <=> AMP + fa3coa,Iso-C15:0 CoA Isopentadecanoyl-CoA + Diphosphate | cytosol | 6.2.1.3 | AJK17_RS06460 | -
fatty-acid--CoA ligase (ISO16) | ATP + CoA + Fatty acid (iso-C16:0) <=> AMP + fa6coa,Iso-C16:0 CoA Isohexadecanoyl-CoA + Diphosphate | cytosol | 6.2.1.3 | AJK17_RS06460 | -
fatty-acid--CoA ligase (ISO17) | ATP + CoA + Fatty acid (Iso-C17:0) <=> AMP + fa11coa, Iso-C17:0 CoA Isoheptadecanoyl-CoA + Diphosphate | cytosol | 6.2.1.3 | AJK17_RS06460 | -
3-hydroxyacyl-CoA dehydrogenase (acetoacetyl-CoA) | Acetoacetyl-CoA + H+ + NADH <=> (S)-3-hydroxybutanoyl-CoA(4-) + NAD+ | cytosol | 1.1.1.35 | (AJK17_RS10830 or AJK17_RS14205) and unknown gene | -
3-hydroxyacyl-CoA dehydratase (3-hydroxybutanoyl-CoA) | (S)-3-hydroxybutanoyl-CoA(4-) <=> crotonoyl-CoA(4-) + H2O | cytosol | 4.2.1.17 | AJK17_RS10830 or AJK17_RS14205 | -
3-hydroxyacyl-CoA dehydrogenase (3-oxohexanoyl-CoA) | 3-Oxohexanoyl-CoA + H+ + NADH <=> (S)-3-Hydroxyhexanoyl-CoA + NAD+ | cytosol | 1.1.1.35 | unknown gene and (AJK17_RS14205 or AJK17_RS10830) | -
3-hydroxyacyl-CoA dehydrogenase (3-oxooctanoyl-CoA) | 3-Oxooctanoyl-CoA + H+ + NADH <=> (S)-3-Hydroxyoctanoyl-CoA + NAD+ | cytosol | 1.1.1.35 | (AJK17_RS14205 or AJK17_RS10830) and unknown gene | -
3-hydroxyacyl-CoA dehydratase (3-hydroxyoctanoyl-CoA) | (S)-3-Hydroxyoctanoyl-CoA <=> H2O + trans-Oct-2-enoyl-CoA | cytosol | 4.2.1.17 | AJK17_RS10830 or AJK17_RS14205 | -
3-hydroxyacyl-CoA dehydrogenase (3-oxodecanoyl-CoA) | 3-Oxodecanoyl-CoA + H+ + NADH <=> (S)-3-Hydroxydecanoyl-CoA + NAD+ | cytosol | 1.1.1.35 | (AJK17_RS10830 or AJK17_RS14205) and unknown gene | -
3-hydroxyacyl-CoA dehydratase (3-hydroxydecanoyl-CoA) | (S)-3-Hydroxydecanoyl-CoA <=> trans-Dec-2-enoyl-CoA + H2O | cytosol | 4.2.1.17 | AJK17_RS10830 or AJK17_RS14205 | -
3-hydroxyacyl-CoA dehydrogenase (3-oxododecanoyl-CoA) | 3-Oxododecanoyl-CoA + H+ + NADH <=> (S)-3-Hydroxydodecanoyl-CoA + NAD+ | cytosol | 1.1.1.35 | unknown gene and (AJK17_RS14205 or AJK17_RS10830) | -
3-hydroxyacyl-CoA dehydratase (3-hydroxydodecanoyl-CoA) | (S)-3-Hydroxydodecanoyl-CoA <=> trans-Dodec-2-enoyl-CoA + H2O | cytosol | 4.2.1.17 | AJK17_RS10830 or AJK17_RS14205 | -
3-hydroxyacyl-CoA dehydrogenase (3-oxotetradecanoyl-CoA) | 3-Oxotetradecanoyl-CoA + H+ + NADH <=> (S)-3-Hydroxytetradecanoyl-CoA + NAD+ | cytosol | 1.1.1.35 | unknown gene and (AJK17_RS14205 or AJK17_RS10830) | -
3-hydroxyacyl-CoA dehydratase (3-hydroxytetradecanoyl-CoA) | (S)-3-Hydroxytetradecanoyl-CoA <=> H2O + trans-Tetradec-2-enoyl-CoA | cytosol | 4.2.1.17 | AJK17_RS14205 or AJK17_RS10830 | -
3-hydroxyacyl-CoA dehydrogenase (3-oxohexadecanoyl-CoA) | 3-oxopalmitoyl-CoA(4-) + H+ + NADH <=> (S)-3-Hydroxyhexadecanoyl-CoA + NAD+ | cytosol | 1.1.1.35 | unknown gene and (AJK17_RS14205 or AJK17_RS10830) | -
3-hydroxyacyl-CoA dehydratase (3-hydroxyhexadecanoyl-CoA) | (S)-3-Hydroxyhexadecanoyl-CoA <=> H2O + trans-Hexadec-2-enoyl-CoA | cytosol | 4.2.1.17 | AJK17_RS10830 or AJK17_RS14205 | -
3-hydroxyadipyl-CoA dehydrogenase (NADH) | (3S)-3-Hydroxyadipyl-CoA + NAD+ => H+ + NADH + 3-Oxoadipyl-CoA | cytosol | 1.1.1.35 | unknown gene and (AJK17_RS10830 or AJK17_RS14205) | -
beta-ketoacyl-ACP synthase | Acetyl-ACP + H+ + Malonyl-[acyl-carrier protein] => acyl carrier protein + Acetoacetyl-ACP + CO2 | cytosol | 2.3.1.41 | (AJK17_RS21175 and AJK17_RS21155) or AJK17_RS05425 | -
3-oxoacyl-[acyl-carrier-protein] reductase (n-C4:0) | Acetoacetyl-ACP + H+ + NADPH <=> (3R)-3-Hydroxyacyl-[acyl-carrier protein] + NADP+ | cytosol | 1.1.1.100 | AJK17_RS21165 | -

Genes: AJK17_RS21165, AJK17_RS21155, AJK17_RS21175, AJK17_RS05425, AJK17_RS14860, AJK17_RS10830, AJK17_RS14205, AJK17_RS06460

Subsystem: Fatty acid synthesis